One subsystem of 1756987.3 (emmamglass/ProbioticsAndWomensHealth), a genome-scale metabolic model of Peptoniphilus vaginalis: 6 reactions and 10 genes.
The model file names no subsystems; reactions are grouped by the subsystem or pathway that their identifiers have in BiGG, VMH, KEGG or MetaCyc, so a group may be only a fragment of its pathway.
Identifiers like cce:Ccel_3348 are KEGG genes, often of other species, which seem to stand in for this genome's matching genes.

1. Undecaprenyl-diphosphate phosphohydrolase, EC 3.6.1.27
   Bactoprenyl diphosphate + H2O => Undecaprenylphosphate + Phosphate + 2 H+  (cytosol)
   Genes: cce:Ccel_3348 or phar:NCTC13077_01564 or cbt:CLH_3231

2. Udpmurac(Oyl-L-Ala-D-Gamma-Glu-L-Lys-D-Ala-D-Ala):Undecaprenyl-Phosphate Phospho-N-Acetylmuramoyl-Pentapeptide-Transferase, EC 2.7.8.13
   UDPMurAc(oyl-L-Ala-D-gamma-Glu-L-Lys-D-Ala-D-Ala) + Undecaprenylphosphate <=> MurAc(oyl-L-Ala-D-gamma-Glu-L-Lys-D-Ala-D-Ala)-diphospho- undecaprenol + UMP  (cytosol)
   Genes: phar:NCTC13077_00745

3. Udp-N-Acetylmuramoyl-L-Alanyl-Gamma-D-Glutamyl-Meso-2,6-Diaminopimeloyl-D-Alanyl-D-Alanine:Undecaprenyl-Phosphate Phospho-N-Acetylmuramoyl-Pentapeptide-Transferase, EC 2.7.8.13
   Undecaprenylphosphate + UDP-N-acetylmuramoyl-L-alanyl-D-glutamyl-6-carboxy-L-lysyl-D-alanyl- D-alanine <=> UMP + Undecaprenyl-diphospho-N-acetylmuramoyl-L-alanyl-D-glutamyl-meso-2-6-diaminopimeloyl-D-alanyl-D-alanine  (cytosol)
   Genes: phar:NCTC13077_00745

4. Udp-N-Acetyl-D-Glucosamine:Undecaprenyl-Diphospho-N-Acetylmuramoyl-L-Alanyl-Gamma-D-Glutamyl-Meso-2,6-Diaminopimeloyl-D-Alanyl-D-Alanine 4-Beta-N-Acetylglucosaminlytransferase, EC 2.4.1.227
   Undecaprenyl-diphospho-N-acetylmuramoyl-L-alanyl-D-glutamyl-meso-2-6-diaminopimeloyl-D-alanyl-D-alanine + UDP-N-acetylglucosamine <=> Undecaprenyl-diphospho-N-acetylmuramoyl--N-acetylglucosamine-L-ala-D-glu-meso-2-6-diaminopimeloyl-D-ala-D-ala + UDP  (cytosol)
   Genes: lxy:O159_16300 or phar:NCTC13077_00748

5. Udp-N-Acetyl-D-Glucosamine:N-Acetyl-Alpha-D-Muramyl(Oyl-L-Ala-Gamma-D-Glu-L-Lys-D-Ala-D-Ala)-Diphosphoundecaprenol 4-Beta-N-Acetylglucosaminlytransferase, EC 2.4.1.227
   MurAc(oyl-L-Ala-D-gamma-Glu-L-Lys-D-Ala-D-Ala)-diphospho- undecaprenol + UDP-N-acetylglucosamine <=> Undecaprenyl-diphospho-N-acetylmuramoyl-(N-acetylglucosamine)-L-alanyl-gamma-D-glutamyl-L-lysyl-D-alanyl-D-alanine + UDP  (cytosol)
   Genes: lxy:O159_16300 or phar:NCTC13077_00748

6. Udp-N-Acetylmuramoyl-L-Alanyl-D-Glutamyl-L-Lysine:Alanyl-D-Alanine Ligase (Adp-Forming), EC 6.3.2.10
   UDP-N-acetylmuramoyl-L-alanyl-D-glutamyl-L-lysine + ATP + Ala-Ala <=> UDP-N-acetylmuramoyl-L-alanyl-D-glutamyl-L-lysyl-D-alanyl-D-alanine + ADP + Phosphate + H+  (cytosol)
   Genes: hmo:HM1_1592 or slac:SKTS_14590 or dsf:UWK_01734 or phar:NCTC13077_01362

Subsystem: Peptidoglycan biosynthesis